Protein export - Shewanella livingstonensis
KEGG pathway slj03060
Organism: Shewanella livingstonensis (Prokaryotes > Bacteria > other Gammaproteobacteria > Shewanella)
Projected from a reference pathway through KEGG orthologs, so not all of it need apply to this organism.
Class: Genetic Information Processing > Folding, sorting and degradation

## Genes
* secY (EGC82_02030): preprotein translocase subunit SecY [K03076]
* secE (EGC82_01865): preprotein translocase subunit SecE [K03073]
* secG (EGC82_06620): preprotein translocase subunit SecG [K03075]
* secD (EGC82_06580): protein translocase subunit SecD [K03072]
* secD (EGC82_15330): protein translocase subunit SecD [K03072]
* secF (EGC82_06585): protein translocase subunit SecF [K03074]
* secF (EGC82_15325): protein translocase subunit SecF [K03074]
* yajC (EGC82_15335): preprotein translocase subunit YajC [K03210]
* yidC (EGC82_01100): membrane protein insertase YidC [K03217]
* secA (EGC82_02835): preprotein translocase subunit SecA [K03070; EC 7.4.2.8]
* secB (EGC82_00790): protein-export chaperone SecB [K03071]
* EGC82_16780: signal recognition particle protein [K03106; EC 3.6.5.4]
* ffs (EGC82_08010): signal recognition particle sRNA small type [K01983]
* ftsY (EGC82_21105): signal recognition particle-docking protein FtsY [K03110]
* tatA (EGC82_03875): Sec-independent protein translocase subunit TatA [K03116]
* tatB (EGC82_03870): Sec-independent protein translocase subunit TatB [K03117]
* tatC (EGC82_03865): twin-arginine translocase subunit TatC [K03118]
* lepB (EGC82_16830): signal peptidase I [K03100; EC 3.4.21.89]
* EGC82_16620: lipoprotein signal peptidase [K03101; EC 3.4.23.36]
* lspA (EGC82_21025): signal peptidase II [K03101; EC 3.4.23.36]
